Subunit: GTF2A1
Organism: Homo sapiens

Predicted complexes listed under this subunit:
RO60, GTF2A1 [hu.MAP]
GTF2A1, TBPL1 [hu.MAP]